# Enzyme classification > EC_6 ligases > EC_6.1 ligase forming carbon-oxygen bond

Organism: Cenchrus purpureus
Source: MapMan bin assignment (PLAZA 5.0)

Genes assigned to this bin (3):
- GWHGAORA019489
- GWHGAORA000178
- GWHGAORA041785

Identifier: 50.6.1
Parent bin: Enzyme classification > EC_6 ligases
